# Protein homeostasis > autophagy > phagophore expansion > membrane shuttling > ATG9-2-18 membrane-recruiting complex

Organism: Triticum turgidum
Source: MapMan bin assignment (PLAZA 5.0)

Protein homeostasis > autophagy > phagophore expansion > membrane shuttling > ATG9-2-18 membrane-recruiting complex > component ATG9 (2):
TRITD4Av1G034010, TRITD4Bv1G135880

Protein homeostasis > autophagy > phagophore expansion > membrane shuttling > ATG9-2-18 membrane-recruiting complex > component ATG2 (5):
TRITD6Bv1G076140 TRITD7Av1G071950 TRITD7Bv1G048230 TRITD6Av1G071650 TRITD6Bv1G076150

Protein homeostasis > autophagy > phagophore expansion > membrane shuttling > ATG9-2-18 membrane-recruiting complex > component ATG18 (15):
TRITD1Av1G048860, TRITD1Av1G161780, TRITD1Bv1G057920, TRITD1Bv1G147710, TRITD2Av1G031540, TRITD3Av1G028000, TRITD3Av1G202540, TRITD3Av1G253620, TRITD3Bv1G032200, TRITD3Bv1G229680, TRITD3Bv1G247100, TRITD4Av1G063490, TRITD4Bv1G112360, TRITD6Av1G209040, TRITD6Bv1G205280

Identifier: 19.3.3.5.1
Parent bin: Protein homeostasis > autophagy > phagophore expansion > membrane shuttling
Child terms with annotated genes: Protein homeostasis > autophagy > phagophore expansion > membrane shuttling > ATG9-2-18 membrane-recruiting complex > component ATG9 (2); Protein homeostasis > autophagy > phagophore expansion > membrane shuttling > ATG9-2-18 membrane-recruiting complex > component ATG2 (5); Protein homeostasis > autophagy > phagophore expansion > membrane shuttling > ATG9-2-18 membrane-recruiting complex > component ATG18 (15)
